One subsystem of KBase model GCF_000204415.1, a genome-scale metabolic model of Methanothrix soehngenii GP6: 3 reactions and 1 gene.
The model file names no subsystems; reactions are grouped by the subsystem or pathway that their identifiers have in BiGG, VMH, KEGG or MetaCyc, so a group may be only a fragment of its pathway.

1. L-Isoleucine:2-oxoglutarate aminotransferase, EC 2.6.1.42
   2-Oxoglutarate + L-Isoleucine ⇌ L-Glutamate + 3MOP  (cytosol)
   Genes: ilvE
   KEGG R02199

2. L-Valine:2-oxoglutarate aminotransferase, EC 2.6.1.42, 2.6.1.6
   2-Oxoglutarate + L-Valine ⇌ L-Glutamate + 3-Methyl-2-oxobutanoate  (cytosol)
   Genes: ilvE
   KEGG R01214

3. L-Leucine:2-oxoglutarate aminotransferase, EC 2.6.1.42, 2.6.1.6, 2.6.1.67
   2-Oxoglutarate + L-Leucine ⇌ L-Glutamate + 4MOP  (cytosol)
   Genes: ilvE
   KEGG R01090

Subsystem: Valine, leucine and isoleucine degradation